Organism: Quercus lobata
Source: MapMan bin assignment (PLAZA 5.0)

Genes assigned to this bin (2):
- LOC115974384 (AP-4 complex subunit mu-like)
- QL09p017597

MapMan bin: Vesicle trafficking > post-Golgi trafficking > clathrin coated vesicle (CCV) machinery > AP-4 vacuole cargo adaptor complex > medium subunit mu (AP4M)
Identifier: 22.3.1.5.3
Parent bin: Vesicle trafficking > post-Golgi trafficking > clathrin coated vesicle (CCV) machinery > AP-4 vacuole cargo adaptor complex
